Glycine, serine and threonine metabolism - Nitrosomonas stercoris
KEGG pathway nst00260
Organism: Nitrosomonas stercoris (Prokaryotes > Bacteria > Betaproteobacteria > Nitrosomonas)
Derived from the reference map by orthology, which does not show that the pathway is active here.
Class: Metabolism > Amino acid metabolism

Serine is derived from 3-phospho-D-glycerate, an intermediate of glycolysis, and glycine is derived from serine. Threonine is an essential amino acid, which animals cannot synthesize. In bacteria and plants, threonine is derived from aspartate.

Threonine biosynthesis, aspartate => homoserine => threonine (module M00018, complete in this genome)
1) L-Aspartate => 4-Phospho-L-aspartate. ATP + L-Aspartate <=> ADP + 4-Phospho-L-aspartate (R00480, EC 2.7.2.4). Catalysed by aspartate kinase: Nstercoris_02018.
2) 4-Phospho-L-aspartate => L-Aspartate 4-semialdehyde. L-Aspartate 4-semialdehyde + Orthophosphate + NADP+ <=> 4-Phospho-L-aspartate + NADPH + H+ (R02291, EC 1.2.1.11). Catalysed by aspartate-semialdehyde dehydrogenase: Nstercoris_01437.
3) L-Aspartate 4-semialdehyde <=> L-Homoserine. L-Homoserine + NAD+ <=> L-Aspartate 4-semialdehyde + NADH + H+ (R01773, EC 1.1.1.3). Catalysed by homoserine dehydrogenase: Nstercoris_02242. Alternatively: L-Homoserine + NADP+ <=> L-Aspartate 4-semialdehyde + NADPH + H+ (R01775, EC 1.1.1.3). Catalysed by homoserine dehydrogenase: Nstercoris_02242.
4) L-Homoserine => O-Phospho-L-homoserine. ATP + L-Homoserine <=> ADP + O-Phospho-L-homoserine (R01771, EC 2.7.1.39). Catalysed by homoserine kinase type II: Nstercoris_01709.
5) O-Phospho-L-homoserine => L-Threonine. O-Phospho-L-homoserine + H2O <=> L-Threonine + Orthophosphate (R01466, EC 4.2.3.1). Catalysed by threonine synthase: Nstercoris_02243.

Serine biosynthesis, glycerate-3P => serine (module M00020, complete in this genome)
1) 3-Phospho-D-glycerate <=> 3-Phosphonooxypyruvate. 3-Phospho-D-glycerate + NAD+ <=> 3-Phosphonooxypyruvate + NADH + H+ (R01513, EC 1.1.1.95). Catalysed by D-3-phosphoglycerate dehydrogenase / 2-oxoglutarate reductase: Nstercoris_01206, Nstercoris_01677.
2) 3-Phosphonooxypyruvate <=> O-Phospho-L-serine. O-Phospho-L-serine + 2-Oxoglutarate <=> 3-Phosphonooxypyruvate + L-Glutamate (R04173, EC 2.6.1.52). Catalysed by phosphoserine aminotransferase: Nstercoris_01676.
3) O-Phospho-L-serine => L-Serine. O-Phospho-L-serine + H2O <=> L-Serine + Orthophosphate (R00582, EC 3.1.3.3). Catalysed by phosphoserine phosphatase: Nstercoris_01356.

Glycine cleavage system (module M00621, complete in this genome)
1) Glycine + Lipoylprotein <=> [Protein]-S8-aminomethyldihydrolipoyllysine + CO2 (R03425, EC 1.4.4.2). Catalysed by glycine cleavage system P protein (glycine dehydrogenase) subunit 1: Nstercoris_00032; glycine cleavage system P protein (glycine dehydrogenase) subunit 2: Nstercoris_00031.
2) [Protein]-S8-aminomethyldihydrolipoyllysine + Tetrahydrofolate <=> Dihydrolipoylprotein + 5,10-Methylenetetrahydrofolate + Ammonia (R04125, EC 2.1.2.10). Catalysed by glycine cleavage system T protein (aminomethyltransferase): Nstercoris_00034.
3) Dihydrolipoylprotein => Lipoylprotein. Dihydrolipoylprotein + NAD+ <=> Lipoylprotein + NADH + H+ (R03815, EC 1.8.1.4). Catalysed by dihydrolipoyl dehydrogenase: Nstercoris_00038, Nstercoris_02032, Nstercoris_02203.
4) From the substrate of step 2: Glycine + Tetrahydrofolate => Ammonia + 5,10-Methylenetetrahydrofolate. Glycine + Tetrahydrofolate + NAD+ <=> 5,10-Methylenetetrahydrofolate + Ammonia + CO2 + NADH + H+ (R01221, EC 1.4.1.27). Catalysed by glycine cleavage system P protein (glycine dehydrogenase) subunit 1: Nstercoris_00032; glycine cleavage system P protein (glycine dehydrogenase) subunit 2: Nstercoris_00031; dihydrolipoyl dehydrogenase: Nstercoris_00038, Nstercoris_02032, Nstercoris_02203; glycine cleavage system T protein (aminomethyltransferase): Nstercoris_00034; glycine cleavage system H protein: Nstercoris_00033.

Further reactions
  Glycine <=> L-Serine. 5,10-Methylenetetrahydrofolate + Glycine + H2O <=> Tetrahydrofolate + L-Serine (R00945, EC 2.1.2.1). Catalysed by glycine hydroxymethyltransferase: Nstercoris_01516.
  L-Serine => Pyruvate. L-Serine <=> Pyruvate + Ammonia (R00220, EC 4.3.1.17, 4.3.1.19). Catalysed by L-serine dehydratase: Nstercoris_02189; threonine dehydratase: Nstercoris_01449.
  Glycine <=> Glyoxylate. Glycine + 2-Oxoglutarate <=> Glyoxylate + L-Glutamate (R00372, EC 2.6.1.44). Catalysed by alanine-glyoxylate transaminase / serine-glyoxylate transaminase / serine-pyruvate transaminase: Nstercoris_01087.
  L-Threonine => 2-Oxobutanoate. L-Threonine <=> 2-Oxobutanoate + Ammonia (R00996, EC 4.3.1.19). Catalysed by threonine dehydratase: Nstercoris_01449.
  L-Serine <=> Hydroxypyruvate. L-Serine + Pyruvate <=> Hydroxypyruvate + L-Alanine (R00585, EC 2.6.1.51). Catalysed by alanine-glyoxylate transaminase / serine-glyoxylate transaminase / serine-pyruvate transaminase: Nstercoris_01087.
  L-Serine <=> Glycine. L-Serine + Glyoxylate <=> Hydroxypyruvate + Glycine (R00588, EC 2.6.1.45). Catalysed by alanine-glyoxylate transaminase / serine-glyoxylate transaminase / serine-pyruvate transaminase: Nstercoris_01087.
  L-Serine => Phosphatidylserine. CDP-diacylglycerol + L-Serine <=> CMP + Phosphatidylserine (R01800, EC 2.7.8.8). Catalysed by CDP-diacylglycerol---serine O-phosphatidyltransferase: Nstercoris_01820.
  L-Serine => L-Tryptophan. L-Serine + Indoleglycerol phosphate <=> L-Tryptophan + D-Glyceraldehyde 3-phosphate + H2O (R02722, EC 4.2.1.20). Catalysed by tryptophan synthase alpha chain: Nstercoris_01442; tryptophan synthase beta chain: Nstercoris_01441.
  D-Glycerate <=> Hydroxypyruvate. D-Glycerate + NAD+ <=> Hydroxypyruvate + NADH + H+ (R01388, EC 1.1.1.29). Catalysed by glycerate dehydrogenase: Nstercoris_02256.
  D-Glycerate => 2-Phospho-D-glycerate. D-Glycerate + ATP <=> 2-Phospho-D-glycerate + ADP (R08572, EC 2.7.1.165). Catalysed by glycerate 2-kinase: Nstercoris_00798.
  2-Phospho-D-glycerate <=> 3-Phospho-D-glycerate (R01518, EC 5.4.2.11). Catalysed by 2,3-bisphosphoglycerate-dependent phosphoglycerate mutase: Nstercoris_00636, Nstercoris_00753.

Modules complete in this genome
  Serine biosynthesis, glycerate-3P => serine (M00020)
  Threonine biosynthesis, aspartate => homoserine => threonine (M00018)
  Glycine cleavage system (M00621)
